Vesicle trafficking > multi-pathway trafficking regulation > clathrin coated vesicle (CCV) machinery > TPLATE cargo co-adaptor complex > component TML
Cucumis sativus, MapMan bin assignment (MapMan store resource 536)

Identifier: 22.5.1.7.2
Parent bin: Vesicle trafficking > multi-pathway trafficking regulation > clathrin coated vesicle (CCV) machinery > TPLATE cargo co-adaptor complex

Genes assigned to this bin (1):
- csav3_1g031580
